Organism: Cardamine hirsuta
Source: MapMan bin assignment (PLAZA 5.0)

Genes assigned to this bin (1):
- CARHR240120

MapMan bin: Carbohydrate metabolism > starch metabolism > granule initiation > initiation factor (MRC/PII1)
Identifier: 3.2.1.3
Parent bin: Carbohydrate metabolism > starch metabolism > granule initiation
